MapMan bin: Protein homeostasis > ubiquitin-proteasome system > 26S proteasome > 20S core particle > assembly > PAC3-PAC4 assembly chaperone dimer
Species: Solanum tuberosum
Database: MapMan bin assignment (Mercator4 v7, UniTato)
Identifier: 19.2.5.1.3.2
Parent bin: Protein homeostasis > ubiquitin-proteasome system > 26S proteasome > 20S core particle > assembly
Child terms with annotated genes: Protein homeostasis > ubiquitin-proteasome system > 26S proteasome > 20S core particle > assembly > PAC3-PAC4 assembly chaperone dimer > component *(PAC3) (1); Protein homeostasis > ubiquitin-proteasome system > 26S proteasome > 20S core particle > assembly > PAC3-PAC4 assembly chaperone dimer > component *(PAC4) (1)

Protein homeostasis > ubiquitin-proteasome system > 26S proteasome > 20S core particle > assembly > PAC3-PAC4 assembly chaperone dimer > component *(PAC3) (1):
- Soltu.DM.02G032980

Protein homeostasis > ubiquitin-proteasome system > 26S proteasome > 20S core particle > assembly > PAC3-PAC4 assembly chaperone dimer > component *(PAC4) (1):
- Soltu.DM.06G014390
